D-glycero-D-manno-heptose 7-phosphate biosynthesis in Vreelandella azerica

Class: Carbohydrate biosynthesis. Proteins placed by automatic annotation (unreviewed entries).

Sub-pathway: D-glycero-alpha-D-manno-heptose 7-phosphate and D-glycero-beta-D-manno-heptose 7-phosphate from sedoheptulose 7-phosphate
Step 1 of 1: D-sedoheptulose-7-phosphate isomerase (EC 5.3.1.28). Genes: gmhA (HLB35_02580, A0A7Y3TVA2)
  2 D-sedoheptulose 7-phosphate = D-glycero-alpha-D-manno-heptose 7-phosphate + D-glycero-beta-D-manno-heptose 7-phosphate [RHEA:27489]
